A KEGG organism pathway
Organism: Prevotella melaninogenica (Prokaryotes > Bacteria > Bacteroidota > Prevotella)
The steps and any description are KEGG's general ones. This genome's genes are matched to them by orthology.

[Reaction sequence 1 (genes listed for only part of it)]
1. beta-D-Glucose 6-phosphate => D-Glucono-1,5-lactone 6-phosphate. Reaction R02736 or R10907. No gene is listed for this step.
2. D-Glucono-1,5-lactone 6-phosphate => 6-Phospho-D-gluconate. D-Glucono-1,5-lactone 6-phosphate + H2O <=> 6-Phospho-D-gluconate (R02035, EC 3.1.1.31). Catalysed by 6-phosphogluconolactonase: HMPREF0659_A5119.
3. 6-Phospho-D-gluconate => D-Ribulose 5-phosphate. Reaction R01528 or R10221. No gene is listed for this step.
4. D-Ribulose 5-phosphate <=> D-Xylulose 5-phosphate (R01529, EC 5.1.3.1). Catalysed by ribulose-phosphate 3-epimerase: rpe (HMPREF0659_A5924).
5. From the product of step 3: D-Ribulose 5-phosphate <=> D-Ribose 5-phosphate. D-Ribose 5-phosphate <=> D-Ribulose 5-phosphate (R01056, EC 5.3.1.6). Catalysed by ribose 5-phosphate isomerase B: rpiB (HMPREF0659_A6471).
6. D-Ribose 5-phosphate + D-Xylulose 5-phosphate <=> Sedoheptulose 7-phosphate + D-Glyceraldehyde 3-phosphate. Sedoheptulose 7-phosphate + D-Glyceraldehyde 3-phosphate <=> D-Ribose 5-phosphate + D-Xylulose 5-phosphate (R01641, EC 2.2.1.1). Catalysed by transketolase: HMPREF0659_A6472.
7. Sedoheptulose 7-phosphate + D-Glyceraldehyde 3-phosphate <=> D-Erythrose 4-phosphate + D-Fructose 6-phosphate. Reaction R08575. No gene is listed for this step.
8. D-Erythrose 4-phosphate + D-Xylulose 5-phosphate <=> D-Fructose 6-phosphate + D-Glyceraldehyde 3-phosphate. D-Fructose 6-phosphate + D-Glyceraldehyde 3-phosphate <=> D-Erythrose 4-phosphate + D-Xylulose 5-phosphate (R01067, EC 2.2.1.1). Catalysed by transketolase: HMPREF0659_A6472.
9. D-Fructose 6-phosphate <=> alpha-D-Glucose 6-phosphate. alpha-D-Glucose 6-phosphate <=> D-Fructose 6-phosphate (R13199, EC 5.3.1.9). Catalysed by glucose-6-phosphate isomerase: pgi (HMPREF0659_A6044).
10. alpha-D-Glucose 6-phosphate <=> beta-D-Glucose 6-phosphate (R02739, EC 5.3.1.9). Catalysed by glucose-6-phosphate isomerase: pgi.

[Reaction sequence 2 (genes listed for only part of it)]
1. D-Ribulose 5-phosphate + Formaldehyde <=> D-arabino-Hex-3-ulose 6-phosphate. Reaction R05338. No gene is listed for this step.
2. D-arabino-Hex-3-ulose 6-phosphate <=> D-Fructose 6-phosphate. Reaction R05339. No gene is listed for this step.
3. D-Fructose 6-phosphate => D-Fructose 1,6-bisphosphate. ATP + D-Fructose 6-phosphate <=> ADP + D-Fructose 1,6-bisphosphate (R00756, EC 2.7.1.11). Catalysed by 6-phosphofructokinase 1: pfkA (HMPREF0659_A6485).
4. D-Fructose 1,6-bisphosphate <=> D-Glyceraldehyde 3-phosphate. D-Fructose 1,6-bisphosphate <=> Glycerone phosphate + D-Glyceraldehyde 3-phosphate (R01068, EC 4.1.2.13). Catalysed by fructose-bisphosphate aldolase, class II: fba (HMPREF0659_A5379).

[Further reactions]
D-Ribose 5-phosphate <=> 5-Phospho-alpha-D-ribose 1-diphosphate. ATP + D-Ribose 5-phosphate <=> AMP + 5-Phospho-alpha-D-ribose 1-diphosphate (R01049, EC 2.7.6.1). Catalysed by ribose-phosphate pyrophosphokinase: prs (HMPREF0659_A6685).
D-Fructose 6-phosphate <=> D-Fructose 1,6-bisphosphate. Diphosphate + D-Fructose 6-phosphate <=> Orthophosphate + D-Fructose 1,6-bisphosphate (R00764, EC 2.7.1.90). Catalysed by diphosphate-dependent phosphofructokinase: HMPREF0659_A6875.
D-Fructose 1,6-bisphosphate => D-Fructose 6-phosphate. D-Fructose 1,6-bisphosphate + H2O <=> D-Fructose 6-phosphate + Orthophosphate (R00762, EC 3.1.3.11). Catalysed by fructose-1,6-bisphosphatase III: HMPREF0659_A6511.
alpha-D-Glucose 6-phosphate <=> beta-D-Fructose 6-phosphate (R02740, EC 5.3.1.9). Catalysed by glucose-6-phosphate isomerase: pgi.
alpha-D-Ribose 1-phosphate <=> D-Ribose 5-phosphate (R01057, EC 5.4.2.2). Catalysed by phosphoglucomutase: HMPREF0659_A6890.
2-Deoxy-D-ribose 5-phosphate <=> D-Glyceraldehyde 3-phosphate. 2-Deoxy-D-ribose 5-phosphate <=> D-Glyceraldehyde 3-phosphate + Acetaldehyde (R01066, EC 4.1.2.4). Catalysed by deoxyribose-phosphate aldolase: deoC (HMPREF0659_A5038).

Name of this pathway: Pentose phosphate pathway - Prevotella melaninogenica
KEGG pathway pmz00030
Class: Metabolism > Carbohydrate metabolism

[Modules complete in this genome]
PRPP biosynthesis, ribose-5P => PRPP (M00005)
